Organism: Rattus norvegicus (translated from human by orthology)

Regulation collected from pathway and interaction resources:
- Foxp3 regulates transcription of [this gene product] [HTRIdb; PMID 20554955]
- Binding partners, no direction known: Fblim1 [HINT, HuRI, IntAct; PMID 33961781, 25416956, 31515488]

Target: A6JJJ5
Identifier: A6JJJ5